# Valine, leucine and isoleucine degradation - Francisella hispaniensis 3523
KEGG pathway fcn00280
Organism: Francisella hispaniensis 3523 (Prokaryotes > Bacteria > other Gammaproteobacteria > Francisella)
Derived from the reference map by orthology, which does not show that the pathway is active here.
Class: Metabolism > Amino acid metabolism

## Reactions
* L-Leucine <=> 4-Methyl-2-oxopentanoate. L-Leucine + 2-Oxoglutarate <=> 4-Methyl-2-oxopentanoate + L-Glutamate (R01090, EC 2.6.1.42). Catalysed by branched-chain amino acid aminotransferase: FN3523_0042.
* Enzyme N6-(dihydrolipoyl)lysine => Enzyme N6-(lipoyl)lysine. Enzyme N6-(dihydrolipoyl)lysine + NAD+ <=> Enzyme N6-(lipoyl)lysine + NADH + H+ (R07618, EC 1.8.1.4). Catalysed by dihydrolipoyl dehydrogenase: FN3523_1553.
* 2-Methylacetoacetyl-CoA => Propanoyl-CoA + Acetyl-CoA. Propanoyl-CoA + Acetyl-CoA <=> CoA + 2-Methylacetoacetyl-CoA (R00927, EC 2.3.1.16). Catalysed by acetyl-CoA acyltransferase: FN3523_1505.
* Acetyl-CoA <=> Acetoacetyl-CoA. 2 Acetyl-CoA <=> CoA + Acetoacetyl-CoA (R00238, EC 2.3.1.16). Catalysed by acetyl-CoA acyltransferase: FN3523_1505.
* (S)-3-Hydroxyisobutyrate <=> (S)-Methylmalonate semialdehyde. (S)-3-Hydroxyisobutyrate + NAD+ <=> (S)-Methylmalonate semialdehyde + NADH + H+ (R05066, EC 1.1.1.31). Catalysed by 3-hydroxyisobutyrate dehydrogenase: FN3523_0019.
* L-Valine <=> 3-Methyl-2-oxobutanoic acid. L-Valine + 2-Oxoglutarate <=> 3-Methyl-2-oxobutanoic acid + L-Glutamate (R01214, EC 2.6.1.42). Catalysed by branched-chain amino acid aminotransferase: FN3523_0042.
* L-Isoleucine <=> (S)-3-Methyl-2-oxopentanoic acid. L-Isoleucine + 2-Oxoglutarate <=> (S)-3-Methyl-2-oxopentanoic acid + L-Glutamate (R02199, EC 2.6.1.42). Catalysed by branched-chain amino acid aminotransferase: FN3523_0042.
